Organism: Mimulus guttatus
Source: PlantRegMap
Method: promoter scan with the factor's binding motif, no further support

Genes with the motif in their promoter (1986):
Migut.A00008, Migut.A00009, Migut.A00011, Migut.A00032, Migut.A00047, Migut.A00057, Migut.A00066, Migut.A00082, Migut.A00128, Migut.A00131, Migut.A00134, Migut.A00136, Migut.A00141, Migut.A00151, Migut.A00158, Migut.A00187, Migut.A00189, Migut.A00191, Migut.A00204, Migut.A00234, Migut.A00262, Migut.A00268, Migut.A00297, Migut.A00301, Migut.A00310,
Migut.A00330, Migut.A00331, Migut.A00336, Migut.A00343, Migut.A00352, Migut.A00370, Migut.A00385, Migut.A00420, Migut.A00433, Migut.A00442, Migut.A00464, Migut.A00465, Migut.A00472, Migut.A00479, Migut.A00531, Migut.A00577, Migut.A00584, Migut.A00587, Migut.A00598, Migut.A00621, Migut.A00624, Migut.A00637, Migut.A00645, Migut.A00650, Migut.A00685,
Migut.A00696, Migut.A00725, Migut.A00766, Migut.A00775, Migut.A00785, Migut.A00809, Migut.A00819, Migut.A00854, Migut.A00859, Migut.A00878, Migut.A00896, Migut.A00923, Migut.A00928, Migut.A00958, Migut.A00981, Migut.A01008, Migut.A01010, Migut.A01014, Migut.A01024, Migut.A01069, Migut.A01088, Migut.A01103, Migut.A01110, Migut.A01125, Migut.A01146,
Migut.A01151, Migut.A01156, Migut.A01177, Migut.A01178, Migut.A01189, Migut.A01217, Migut.A01221, Migut.A01226, Migut.A01237, Migut.B00015, Migut.B00019, Migut.B00048, Migut.B00049, Migut.B00078, Migut.B00095, Migut.B00098, Migut.B00100, Migut.B00114, Migut.B00124, Migut.B00133, Migut.B00143, Migut.B00153, Migut.B00182, Migut.B00183, Migut.B00197,
Migut.B00198, Migut.B00215, Migut.B00218, Migut.B00233, Migut.B00237, Migut.B00257, Migut.B00269, Migut.B00271, Migut.B00287, Migut.B00313, Migut.B00327, Migut.B00328, Migut.B00335, Migut.B00336, Migut.B00354, Migut.B00408, Migut.B00423, Migut.B00434, Migut.B00458, Migut.B00490, Migut.B00511, Migut.B00516, Migut.B00518, Migut.B00521, Migut.B00557,
Migut.B00558, Migut.B00617, Migut.B00637, Migut.B00665, Migut.B00672, Migut.B00674, Migut.B00701, Migut.B00704, Migut.B00708, Migut.B00716, Migut.B00723, Migut.B00769, Migut.B00778, Migut.B00783, Migut.B00803, Migut.B00827, Migut.B00851, Migut.B00859, Migut.B00872, Migut.B00905, Migut.B00925, Migut.B00929, Migut.B00963, Migut.B01000, Migut.B01008,
Migut.B01030, Migut.B01046, Migut.B01049, Migut.B01068, Migut.B01092, Migut.B01114, Migut.B01135, Migut.B01136, Migut.B01143, Migut.B01147, Migut.B01164, Migut.B01170, Migut.B01175, Migut.B01208, Migut.B01235, Migut.B01272, Migut.B01293, Migut.B01306, Migut.B01312, Migut.B01313, Migut.B01314, Migut.B01325, Migut.B01339, Migut.B01405, Migut.B01409,
Migut.B01413, Migut.B01429, Migut.B01457, Migut.B01477, Migut.B01483, Migut.B01493, Migut.B01512, Migut.B01515, Migut.B01528, Migut.B01531, Migut.B01537, Migut.B01581, Migut.B01598, Migut.B01601, Migut.B01640, Migut.B01642, Migut.B01696, Migut.B01698, Migut.B01771, Migut.B01783, Migut.B01784, Migut.B01799, Migut.B01813, Migut.B01827, Migut.B01828,
Migut.B01849, Migut.B01851, Migut.B01907, Migut.B01914, Migut.C00060, Migut.C00077, Migut.C00083, Migut.C00087, Migut.C00094, Migut.C00131, Migut.C00140, Migut.C00169, Migut.C00172, Migut.C00174, Migut.C00178, Migut.C00195, Migut.C00197, Migut.C00207, Migut.C00212, Migut.C00216, Migut.C00221, Migut.C00222, Migut.C00275, Migut.C00286, Migut.C00302,
Migut.C00332, Migut.C00336, Migut.C00339, Migut.C00355, Migut.C00368, Migut.C00388, Migut.C00401, Migut.C00404, Migut.C00405, Migut.C00422, Migut.C00478, Migut.C00496, Migut.C00499, Migut.C00511, Migut.C00524, Migut.C00539, Migut.C00555, Migut.C00567, Migut.C00579, Migut.C00615, Migut.C00630, Migut.C00657, Migut.C00665, Migut.C00693, Migut.C00695,
Migut.C00740, Migut.C00756, Migut.C00760, Migut.C00781, Migut.C00788, Migut.C00790, Migut.C00798, Migut.C00800, Migut.C00815, Migut.C00852, Migut.C00854, Migut.C00870, Migut.C00879, Migut.C00885, Migut.C00910, Migut.C00937, Migut.C00954, Migut.C00958, Migut.C00959, Migut.C00978, Migut.C00990, Migut.C01007, Migut.C01030, Migut.C01041, Migut.C01089,
Migut.C01102, Migut.C01108, Migut.C01125, Migut.C01140, Migut.C01148, Migut.C01154, Migut.C01161, Migut.C01182, Migut.C01197, Migut.C01238, Migut.C01259, Migut.C01296, Migut.C01300, Migut.C01317, Migut.C01336, Migut.C01349, Migut.C01358, Migut.C01388, Migut.C01389, Migut.C01392, Migut.C01406, Migut.D00002, Migut.D00024, Migut.D00040, Migut.D00050,
Migut.D00055, Migut.D00067, Migut.D00084, Migut.D00149, Migut.D00215, Migut.D00221, Migut.D00227, Migut.D00242, Migut.D00243, Migut.D00244, Migut.D00246, Migut.D00250, Migut.D00266, Migut.D00267, Migut.D00286, Migut.D00306, Migut.D00315, Migut.D00337, Migut.D00372, Migut.D00416, Migut.D00422, Migut.D00444, Migut.D00452, Migut.D00457, Migut.D00478,
Migut.D00484, Migut.D00495, Migut.D00509, Migut.D00511, Migut.D00512, Migut.D00514, Migut.D00537, Migut.D00538, Migut.D00564, Migut.D00612, Migut.D00630, Migut.D00642, Migut.D00646, Migut.D00655, Migut.D00657, Migut.D00665, Migut.D00669, Migut.D00670, Migut.D00682, Migut.D00683, Migut.D00729, Migut.D00739, Migut.D00740, Migut.D00750, Migut.D00766,
Migut.D00793, Migut.D00814, Migut.D00816, Migut.D00829, Migut.D00834, Migut.D00901, Migut.D00907, Migut.D00928, Migut.D00936, Migut.D00938, Migut.D00944, Migut.D00945, Migut.D00950, Migut.D00968, Migut.D00969, Migut.D00987, Migut.D01057, Migut.D01104, Migut.D01127, Migut.D01132, Migut.D01147, Migut.D01148, Migut.D01154, Migut.D01179, Migut.D01194,
Migut.D01208, Migut.D01214, Migut.D01216, Migut.D01240, Migut.D01251, Migut.D01270, Migut.D01271, Migut.D01276, Migut.D01304, Migut.D01305, Migut.D01452, Migut.D01453, Migut.D01467, Migut.D01473, Migut.D01476, Migut.D01510, Migut.D01513, Migut.D01518, Migut.D01525, Migut.D01526, Migut.D01529, Migut.D01535, Migut.D01537, Migut.D01549, Migut.D01552,
Migut.D01571, Migut.D01574, Migut.D01577, Migut.D01586, Migut.D01592, Migut.D01594, Migut.D01600, Migut.D01601, Migut.D01621, Migut.D01634, Migut.D01661, Migut.D01663, Migut.D01674, Migut.D01689, Migut.D01693, Migut.D01727, Migut.D01730, Migut.D01760, Migut.D01786, Migut.D01814, Migut.D01821, Migut.D01828, Migut.D01841, Migut.D01861, Migut.D01874,
Migut.D01889, Migut.D01890, Migut.D01907, Migut.D01933, Migut.D01977, Migut.D02018, Migut.D02023, Migut.D02030, Migut.D02032, Migut.D02044, Migut.D02065, Migut.D02105, Migut.D02125, Migut.D02138, Migut.D02144, Migut.D02150, Migut.D02154, Migut.D02160, Migut.D02162, Migut.D02171, Migut.D02203, Migut.D02211, Migut.D02218, Migut.D02227, Migut.D02256,
Migut.D02263, Migut.D02302, Migut.D02347, Migut.D02348, Migut.D02358, Migut.D02392, Migut.D02402, Migut.D02416, Migut.D02418, Migut.D02429, Migut.D02442, Migut.D02455, Migut.D02474, Migut.D02477, Migut.D02490, Migut.D02522, Migut.D02523, Migut.D02525, Migut.D02540, Migut.D02552, Migut.D02581, Migut.D02595, Migut.E00009, Migut.E00037, Migut.E00042,
Migut.E00055, Migut.E00060, Migut.E00069, Migut.E00081, Migut.E00082, Migut.E00108, Migut.E00115, Migut.E00123, Migut.E00133, Migut.E00140, Migut.E00156, Migut.E00160, Migut.E00173, Migut.E00189, Migut.E00199, Migut.E00219, Migut.E00223, Migut.E00246, Migut.E00249, Migut.E00272, Migut.E00291, Migut.E00302, Migut.E00323, Migut.E00343, Migut.E00349,
Migut.E00362, Migut.E00379, Migut.E00382, Migut.E00392, Migut.E00394, Migut.E00408, Migut.E00415, Migut.E00426, Migut.E00427, Migut.E00434, Migut.E00435, Migut.E00436, Migut.E00439, Migut.E00461, Migut.E00475, Migut.E00503, Migut.E00544, Migut.E00552, Migut.E00560, Migut.E00563, Migut.E00600, Migut.E00603, Migut.E00625, Migut.E00641, Migut.E00652,
Migut.E00655, Migut.E00665, Migut.E00674, Migut.E00682, Migut.E00683, Migut.E00706, Migut.E00732, Migut.E00784, Migut.E00819, Migut.E00822, Migut.E00830, Migut.E00834, Migut.E00845, Migut.E00847, Migut.E00858, Migut.E00871, Migut.E00876, Migut.E00910, Migut.E00913, Migut.E00965, Migut.E00968, Migut.E00974, Migut.E00977, Migut.E01001, Migut.E01016,
Migut.E01038, Migut.E01093, Migut.E01109, Migut.E01161, Migut.E01198, Migut.E01245, Migut.E01265, Migut.E01295, Migut.E01297, Migut.E01308, Migut.E01334, Migut.E01344, Migut.E01354, Migut.E01368, Migut.E01370, Migut.E01395, Migut.E01401, Migut.E01404, Migut.E01407, Migut.E01408, Migut.E01411, Migut.E01415, Migut.E01419, Migut.E01420, Migut.E01425,
Migut.E01445, Migut.E01451, Migut.E01504, Migut.E01549, Migut.E01555, Migut.E01579, Migut.E01584, Migut.E01649, Migut.E01660, Migut.E01680, Migut.E01691, Migut.E01701, Migut.E01714, Migut.E01716, Migut.E01728, Migut.E01737, Migut.E01738, Migut.E01797, Migut.E01798, Migut.F00008, Migut.F00021, Migut.F00022, Migut.F00027, Migut.F00031, Migut.F00034,
Migut.F00062, Migut.F00083, Migut.F00095, Migut.F00124, Migut.F00129, Migut.F00182, Migut.F00248, Migut.F00263, Migut.F00270, Migut.F00285, Migut.F00298, Migut.F00333, Migut.F00343, Migut.F00358, Migut.F00361, Migut.F00367, Migut.F00370, Migut.F00377, Migut.F00409, Migut.F00413, Migut.F00415, Migut.F00447, Migut.F00454, Migut.F00459, Migut.F00462,
Migut.F00469, Migut.F00471, Migut.F00544, Migut.F00546, Migut.F00547, Migut.F00549, Migut.F00565, Migut.F00572, Migut.F00593, Migut.F00615, Migut.F00630, Migut.F00637, Migut.F00659, Migut.F00665, Migut.F00684, Migut.F00699, Migut.F00702, Migut.F00715, Migut.F00717, Migut.F00755, Migut.F00773, Migut.F00775, Migut.F00810, Migut.F00853, Migut.F00882,
Migut.F00902, Migut.F00903, Migut.F00904, Migut.F00911, Migut.F00913, Migut.F00917, Migut.F01002, Migut.F01018, Migut.F01025, Migut.F01038, Migut.F01039, Migut.F01071, Migut.F01080, Migut.F01094, Migut.F01124, Migut.F01134, Migut.F01139, Migut.F01145, Migut.F01150, Migut.F01151, Migut.F01154, Migut.F01162, Migut.F01211, Migut.F01217, Migut.F01253,
Migut.F01257, Migut.F01270, Migut.F01273, Migut.F01276, Migut.F01277, Migut.F01290, Migut.F01292, Migut.F01294, Migut.F01300, Migut.F01304, Migut.F01334, Migut.F01335, Migut.F01336, Migut.F01338, Migut.F01341, Migut.F01382, Migut.F01388, Migut.F01398, Migut.F01440, Migut.F01457, Migut.F01474, Migut.F01499, Migut.F01505, Migut.F01507, Migut.F01529,
Migut.F01539, Migut.F01547, Migut.F01559, Migut.F01566, Migut.F01569, Migut.F01580, Migut.F01584, Migut.F01586, Migut.F01590, Migut.F01601, Migut.F01647, Migut.F01662, Migut.F01663, Migut.F01695, Migut.F01706, Migut.F01714, Migut.F01715, Migut.F01721, Migut.F01764, Migut.F01767, Migut.F01774, Migut.F01791, Migut.F01798, Migut.F01799, Migut.F01801,
Migut.F01808, Migut.F01815, Migut.F01822, Migut.F01841, Migut.F01859, Migut.F01892, Migut.F01918, Migut.F01922, Migut.F02010, Migut.F02043, Migut.F02056, Migut.F02059, Migut.F02064, Migut.F02121, Migut.G00008, Migut.G00009, Migut.G00017, Migut.G00042, Migut.G00044, Migut.G00054, Migut.G00075, Migut.G00119, Migut.G00133, Migut.G00147, Migut.G00157,
Migut.G00158, Migut.G00179, Migut.G00198, Migut.G00217, Migut.G00234, Migut.G00281, Migut.G00322, Migut.G00323, Migut.G00349, Migut.G00350, Migut.G00355, Migut.G00367, Migut.G00381, Migut.G00402, Migut.G00412, Migut.G00431, Migut.G00434, Migut.G00460, Migut.G00470, Migut.G00473, Migut.G00478, Migut.G00491, Migut.G00499, Migut.G00501, Migut.G00502,
Migut.G00510, Migut.G00514, Migut.G00521, Migut.G00548, Migut.G00561, Migut.G00572, Migut.G00584, Migut.G00626, Migut.G00671, Migut.G00675, Migut.G00728, Migut.G00738, Migut.G00740, Migut.G00758, Migut.G00759, Migut.G00784, Migut.G00790, Migut.G00795, Migut.G00797, Migut.G00802, Migut.G00803, Migut.G00813, Migut.G00821, Migut.G00825, Migut.G00827,
Migut.G00838, Migut.G00872, Migut.G00894, Migut.G00904, Migut.G00905, Migut.G00910, Migut.G00914, Migut.G00941, Migut.G00951, Migut.G00967, Migut.G00985, Migut.G01020, Migut.G01043, Migut.G01068, Migut.G01076, Migut.G01096, Migut.G01116, Migut.G01137, Migut.G01146, Migut.G01150, Migut.G01155, Migut.G01234, Migut.G01247, Migut.G01251, Migut.G01252,
Migut.G01263, Migut.G01283, Migut.G01285, Migut.G01287, Migut.G01288, Migut.G01317, Migut.H00009, Migut.H00027, Migut.H00028, Migut.H00036, Migut.H00037, Migut.H00070, Migut.H00080, Migut.H00082, Migut.H00094, Migut.H00103, Migut.H00106, Migut.H00113, Migut.H00124, Migut.H00155, Migut.H00168, Migut.H00186, Migut.H00213, Migut.H00216, Migut.H00226,
Migut.H00232, Migut.H00235, Migut.H00241, Migut.H00246, Migut.H00261, Migut.H00262, Migut.H00274, Migut.H00287, Migut.H00296, Migut.H00312, Migut.H00315, Migut.H00368, Migut.H00370, Migut.H00405, Migut.H00417, Migut.H00431, Migut.H00434, Migut.H00464, Migut.H00486, Migut.H00490, Migut.H00492, Migut.H00515, Migut.H00528, Migut.H00538, Migut.H00539,
Migut.H00568, Migut.H00574, Migut.H00589, Migut.H00598, Migut.H00631, Migut.H00644, Migut.H00686, Migut.H00688, Migut.H00701, Migut.H00707, Migut.H00711, Migut.H00730, Migut.H00789, Migut.H00792, Migut.H00796, Migut.H00797, Migut.H00803, Migut.H00823, Migut.H00824, Migut.H00830, Migut.H00836, Migut.H00853, Migut.H00868, Migut.H00897, Migut.H00909,
Migut.H00965, Migut.H00973, Migut.H00981, Migut.H00982, Migut.H00986, Migut.H00989, Migut.H01004, Migut.H01029, Migut.H01062, Migut.H01067, Migut.H01073, Migut.H01099, Migut.H01113, Migut.H01130, Migut.H01131, Migut.H01157, Migut.H01161, Migut.H01174, Migut.H01186, Migut.H01198, Migut.H01199, Migut.H01219, Migut.H01239, Migut.H01244, Migut.H01247,
Migut.H01260, Migut.H01287, Migut.H01293, Migut.H01298, Migut.H01306, Migut.H01308, Migut.H01331, Migut.H01356, Migut.H01379, Migut.H01381, Migut.H01390, Migut.H01393, Migut.H01406, Migut.H01458, Migut.H01461, Migut.H01462, Migut.H01481, Migut.H01507, Migut.H01508, Migut.H01533, Migut.H01627, Migut.H01637, Migut.H01644, Migut.H01663, Migut.H01676,
Migut.H01709, Migut.H01725, Migut.H01748, Migut.H01763, Migut.H01764, Migut.H01775, Migut.H01789, Migut.H01794, Migut.H01803, Migut.H01814, Migut.H01823, Migut.H01829, Migut.H01883, Migut.H01896, Migut.H01914, Migut.H01916, Migut.H01938, Migut.H01948, Migut.H01974, Migut.H02009, Migut.H02010, Migut.H02016, Migut.H02029, Migut.H02031, Migut.H02064,
Migut.H02070, Migut.H02071, Migut.H02074, Migut.H02106, Migut.H02109, Migut.H02122, Migut.H02141, Migut.H02145, Migut.H02166, Migut.H02167, Migut.H02170, Migut.H02172, Migut.H02187, Migut.H02190, Migut.H02194, Migut.H02209, Migut.H02214, Migut.H02217, Migut.H02233, Migut.H02236, Migut.H02240, Migut.H02259, Migut.H02262, Migut.H02281, Migut.H02283,
Migut.H02284, Migut.H02299, Migut.H02302, Migut.H02309, Migut.H02320, Migut.H02321, Migut.H02336, Migut.H02361, Migut.H02370, Migut.H02376, Migut.H02397, Migut.H02420, Migut.H02427, Migut.H02428, Migut.H02434, Migut.H02442, Migut.H02521, Migut.H02531, Migut.H02540, Migut.H02541, Migut.H02556, Migut.I00002, Migut.I00006, Migut.I00020, Migut.I00037,
Migut.I00048, Migut.I00059, Migut.I00098, Migut.I00105, Migut.I00161, Migut.I00198, Migut.I00201, Migut.I00209, Migut.I00213, Migut.I00260, Migut.I00266, Migut.I00298, Migut.I00313, Migut.I00350, Migut.I00351, Migut.I00379, Migut.I00399, Migut.I00400, Migut.I00410, Migut.I00418, Migut.I00461, Migut.I00473, Migut.I00480, Migut.I00528, Migut.I00529,
Migut.I00530, Migut.I00533, Migut.I00555, Migut.I00566, Migut.I00569, Migut.I00583, Migut.I00586, Migut.I00592, Migut.I00597, Migut.I00606, Migut.I00613, Migut.I00618, Migut.I00621, Migut.I00628, Migut.I00633, Migut.I00635, Migut.I00681, Migut.I00683, Migut.I00685, Migut.I00693, Migut.I00711, Migut.I00723, Migut.I00746, Migut.I00763, Migut.I00782,
Migut.I00792, Migut.I00797, Migut.I00806, Migut.I00812, Migut.I00817, Migut.I00825, Migut.I00839, Migut.I00861, Migut.I00906, Migut.I00911, Migut.I00912, Migut.I00917, Migut.I00918, Migut.I00940, Migut.I00955, Migut.I00959, Migut.I00966, Migut.I00982, Migut.I00984, Migut.I01025, Migut.I01026, Migut.I01048, Migut.I01052, Migut.I01067, Migut.I01091,
Migut.I01109, Migut.I01111, Migut.I01145, Migut.I01176, Migut.I01177, Migut.I01191, Migut.I01192, Migut.I01208, Migut.J00006, Migut.J00022, Migut.J00026, Migut.J00032, Migut.J00045, Migut.J00047, Migut.J00048, Migut.J00049, Migut.J00073, Migut.J00098, Migut.J00132, Migut.J00148, Migut.J00233, Migut.J00236, Migut.J00250, Migut.J00266, Migut.J00270,
Migut.J00272, Migut.J00273, Migut.J00299, Migut.J00311, Migut.J00319, Migut.J00336, Migut.J00349, Migut.J00358, Migut.J00367, Migut.J00385, Migut.J00388, Migut.J00392, Migut.J00397, Migut.J00398, Migut.J00428, Migut.J00441, Migut.J00447, Migut.J00465, Migut.J00469, Migut.J00470, Migut.J00476, Migut.J00479, Migut.J00482, Migut.J00487, Migut.J00492,
Migut.J00527, Migut.J00538, Migut.J00548, Migut.J00606, Migut.J00620, Migut.J00648, Migut.J00652, Migut.J00684, Migut.J00704, Migut.J00737, Migut.J00752, Migut.J00793, Migut.J00809, Migut.J00846, Migut.J00848, Migut.J00865, Migut.J00915, Migut.J00919, Migut.J00932, Migut.J00934, Migut.J00943, Migut.J00973, Migut.J00986, Migut.J00989, Migut.J00999,
Migut.J01013, Migut.J01049, Migut.J01050, Migut.J01055, Migut.J01058, Migut.J01066, Migut.J01097, Migut.J01135, Migut.J01136, Migut.J01139, Migut.J01153, Migut.J01160, Migut.J01162, Migut.J01169, Migut.J01205, Migut.J01218, Migut.J01247, Migut.J01253, Migut.J01254, Migut.J01266, Migut.J01269, Migut.J01270, Migut.J01281, Migut.J01321, Migut.J01327,
Migut.J01350, Migut.J01352, Migut.J01353, Migut.J01355, Migut.J01372, Migut.J01375, Migut.J01377, Migut.J01379, Migut.J01380, Migut.J01406, Migut.J01412, Migut.J01422, Migut.J01424, Migut.J01432, Migut.J01445, Migut.J01451, Migut.J01455, Migut.J01470, Migut.J01484, Migut.J01497, Migut.J01500, Migut.J01508, Migut.J01512, Migut.J01541, Migut.J01543,
Migut.J01551, Migut.J01566, Migut.J01567, Migut.J01568, Migut.J01580, Migut.J01585, Migut.J01587, Migut.J01613, Migut.J01621, Migut.J01627, Migut.J01660, Migut.J01672, Migut.J01677, Migut.J01708, Migut.J01760, Migut.J01781, Migut.J01784, Migut.J01815, Migut.J01866, Migut.J01875, Migut.J01876, Migut.J01877, Migut.K00008, Migut.K00017, Migut.K00064,
Migut.K00087, Migut.K00100, Migut.K00127, Migut.K00197, Migut.K00209, Migut.K00218, Migut.K00225, Migut.K00231, Migut.K00232, Migut.K00238, Migut.K00243, Migut.K00249, Migut.K00253, Migut.K00265, Migut.K00268, Migut.K00295, Migut.K00296, Migut.K00299, Migut.K00313, Migut.K00330, Migut.K00335, Migut.K00343, Migut.K00350, Migut.K00361, Migut.K00398,
Migut.K00409, Migut.K00410, Migut.K00451, Migut.K00453, Migut.K00459, Migut.K00474, Migut.K00501, Migut.K00524, Migut.K00534, Migut.K00571, Migut.K00572, Migut.K00573, Migut.K00602, Migut.K00608, Migut.K00650, Migut.K00653, Migut.K00657, Migut.K00658, Migut.K00661, Migut.K00665, Migut.K00672, Migut.K00689, Migut.K00706, Migut.K00714, Migut.K00718,
Migut.K00719, Migut.K00724, Migut.K00747, Migut.K00780, Migut.K00797, Migut.K00808, Migut.K00833, Migut.K00835, Migut.K00837, Migut.K00850, Migut.K00876, Migut.K00887, Migut.K00888, Migut.K00892, Migut.K00900, Migut.K00902, Migut.K00913, Migut.K00921, Migut.K00944, Migut.K00948, Migut.K00972, Migut.K00975, Migut.K00992, Migut.K00993, Migut.K01030,
Migut.K01040, Migut.K01050, Migut.K01078, Migut.K01081, Migut.K01083, Migut.K01084, Migut.K01090, Migut.K01101, Migut.K01136, Migut.K01148, Migut.K01150, Migut.K01152, Migut.K01170, Migut.K01178, Migut.K01198, Migut.K01215, Migut.K01225, Migut.K01254, Migut.K01261, Migut.K01262, Migut.K01273, Migut.K01305, Migut.K01310, Migut.K01320, Migut.K01340,
Migut.K01345, Migut.K01374, Migut.K01443, Migut.K01449, Migut.K01454, Migut.K01460, Migut.K01479, Migut.K01489, Migut.K01514, Migut.L00007, Migut.L00016, Migut.L00020, Migut.L00056, Migut.L00057, Migut.L00058, Migut.L00074, Migut.L00075, Migut.L00078, Migut.L00079, Migut.L00087, Migut.L00090, Migut.L00109, Migut.L00116, Migut.L00137, Migut.L00165,
Migut.L00176, Migut.L00177, Migut.L00180, Migut.L00194, Migut.L00203, Migut.L00208, Migut.L00240, Migut.L00244, Migut.L00248, Migut.L00275, Migut.L00294, Migut.L00313, Migut.L00331, Migut.L00332, Migut.L00351, Migut.L00360, Migut.L00376, Migut.L00382, Migut.L00383, Migut.L00415, Migut.L00424, Migut.L00441, Migut.L00443, Migut.L00450, Migut.L00454,
Migut.L00461, Migut.L00462, Migut.L00465, Migut.L00499, Migut.L00506, Migut.L00520, Migut.L00545, Migut.L00552, Migut.L00555, Migut.L00572, Migut.L00580, Migut.L00593, Migut.L00594, Migut.L00599, Migut.L00600, Migut.L00632, Migut.L00636, Migut.L00639, Migut.L00640, Migut.L00641, Migut.L00654, Migut.L00669, Migut.L00750, Migut.L00765, Migut.L00790,
Migut.L00792, Migut.L00819, Migut.L00820, Migut.L00829, Migut.L00846, Migut.L00882, Migut.L00887, Migut.L00891, Migut.L00892, Migut.L00903, Migut.L00913, Migut.L00930, Migut.L00963, Migut.L00997, Migut.L01003, Migut.L01018, Migut.L01056, Migut.L01059, Migut.L01066, Migut.L01071, Migut.L01099, Migut.L01100, Migut.L01101, Migut.L01123, Migut.L01140,
Migut.L01141, Migut.L01147, Migut.L01164, Migut.L01165, Migut.L01174, Migut.L01175, Migut.L01185, Migut.L01203, Migut.L01207, Migut.L01224, Migut.L01244, Migut.L01246, Migut.L01249, Migut.L01260, Migut.L01273, Migut.L01279, Migut.L01294, Migut.L01304, Migut.L01324, Migut.L01346, Migut.L01362, Migut.L01386, Migut.L01406, Migut.L01407, Migut.L01423,
Migut.L01436, Migut.L01465, Migut.L01469, Migut.L01478, Migut.L01506, Migut.L01509, Migut.L01529, Migut.L01530, Migut.L01540, Migut.L01551, Migut.L01574, Migut.L01576, Migut.L01594, Migut.L01619, Migut.L01631, Migut.L01632, Migut.L01668, Migut.L01669, Migut.L01687, Migut.L01699, Migut.L01709, Migut.L01729, Migut.L01737, Migut.L01772, Migut.L01779,
Migut.L01799, Migut.L01800, Migut.L01814, Migut.L01821, Migut.L01833, Migut.L01900, Migut.L01908, Migut.L01947, Migut.L01950, Migut.L01984, Migut.L01994, Migut.L02001, Migut.L02009, Migut.L02014, Migut.L02017, Migut.L02041, Migut.M00005, Migut.M00030, Migut.M00083, Migut.M00085, Migut.M00097, Migut.M00100, Migut.M00101, Migut.M00105, Migut.M00114,
Migut.M00140, Migut.M00158, Migut.M00210, Migut.M00215, Migut.M00230, Migut.M00233, Migut.M00243, Migut.M00267, Migut.M00284, Migut.M00286, Migut.M00295, Migut.M00313, Migut.M00318, Migut.M00327, Migut.M00334, Migut.M00348, Migut.M00364, Migut.M00370, Migut.M00374, Migut.M00380, Migut.M00391, Migut.M00400, Migut.M00427, Migut.M00439, Migut.M00457,
Migut.M00506, Migut.M00507, Migut.M00521, Migut.M00523, Migut.M00552, Migut.M00557, Migut.M00615, Migut.M00616, Migut.M00634, Migut.M00644, Migut.M00646, Migut.M00648, Migut.M00657, Migut.M00667, Migut.M00690, Migut.M00691, Migut.M00693, Migut.M00697, Migut.M00706, Migut.M00709, Migut.M00719, Migut.M00724, Migut.M00744, Migut.M00765, Migut.M00772,
Migut.M00773, Migut.M00786, Migut.M00802, Migut.M00803, Migut.M00821, Migut.M00864, Migut.M00892, Migut.M00900, Migut.M00904, Migut.M00915, Migut.M00924, Migut.M00926, Migut.M00933, Migut.M00938, Migut.M00980, Migut.M01002, Migut.M01004, Migut.M01005, Migut.M01014, Migut.M01021, Migut.M01029, Migut.M01032, Migut.M01072, Migut.M01096, Migut.M01104,
Migut.M01119, Migut.M01170, Migut.M01181, Migut.M01183, Migut.M01189, Migut.M01195, Migut.M01204, Migut.M01228, Migut.M01235, Migut.M01265, Migut.M01293, Migut.M01342, Migut.M01357, Migut.M01365, Migut.M01372, Migut.M01393, Migut.M01394, Migut.M01414, Migut.M01429, Migut.M01441, Migut.M01443, Migut.M01474, Migut.M01488, Migut.M01527, Migut.M01546,
Migut.M01553, Migut.M01576, Migut.M01579, Migut.M01597, Migut.M01630, Migut.M01662, Migut.M01664, Migut.M01678, Migut.M01687, Migut.M01688, Migut.M01698, Migut.M01701, Migut.M01702, Migut.M01703, Migut.M01720, Migut.M01726, Migut.M01749, Migut.M01787, Migut.M01790, Migut.M01805, Migut.M01806, Migut.M01831, Migut.M01847, Migut.M01862, Migut.M01909,
Migut.M01912, Migut.M01946, Migut.M01950, Migut.M01984, Migut.M02013, Migut.M02016, Migut.M02027, Migut.N00006, Migut.N00010, Migut.N00011, Migut.N00016, Migut.N00023, Migut.N00028, Migut.N00038, Migut.N00040, Migut.N00045, Migut.N00056, Migut.N00078, Migut.N00108, Migut.N00119, Migut.N00125, Migut.N00127, Migut.N00133, Migut.N00135, Migut.N00152,
Migut.N00164, Migut.N00170, Migut.N00179, Migut.N00193, Migut.N00225, Migut.N00243, Migut.N00259, Migut.N00282, Migut.N00284, Migut.N00317, Migut.N00318, Migut.N00322, Migut.N00327, Migut.N00408, Migut.N00420, Migut.N00422, Migut.N00428, Migut.N00481, Migut.N00491, Migut.N00519, Migut.N00526, Migut.N00528, Migut.N00533, Migut.N00551, Migut.N00598,
Migut.N00609, Migut.N00610, Migut.N00613, Migut.N00628, Migut.N00629, Migut.N00632, Migut.N00637, Migut.N00638, Migut.N00641, Migut.N00657, Migut.N00658, Migut.N00677, Migut.N00714, Migut.N00716, Migut.N00724, Migut.N00733, Migut.N00762, Migut.N00763, Migut.N00771, Migut.N00780, Migut.N00781, Migut.N00823, Migut.N00844, Migut.N00851, Migut.N00873,
Migut.N00894, Migut.N00904, Migut.N00912, Migut.N00928, Migut.N00929, Migut.N00942, Migut.N00945, Migut.N00952, Migut.N00957, Migut.N00964, Migut.N00974, Migut.N00991, Migut.N01010, Migut.N01039, Migut.N01060, Migut.N01068, Migut.N01083, Migut.N01085, Migut.N01092, Migut.N01100, Migut.N01117, Migut.N01126, Migut.N01155, Migut.N01183, Migut.N01184,
Migut.N01186, Migut.N01187, Migut.N01195, Migut.N01213, Migut.N01228, Migut.N01231, Migut.N01244, Migut.N01248, Migut.N01286, Migut.N01291, Migut.N01292, Migut.N01294, Migut.N01320, Migut.N01321, Migut.N01323, Migut.N01340, Migut.N01342, Migut.N01390, Migut.N01412, Migut.N01424, Migut.N01427, Migut.N01455, Migut.N01461, Migut.N01466, Migut.N01488,
Migut.N01491, Migut.N01494, Migut.N01496, Migut.N01510, Migut.N01513, Migut.N01525, Migut.N01530, Migut.N01540, Migut.N01542, Migut.N01574, Migut.N01577, Migut.N01587, Migut.N01588, Migut.N01598, Migut.N01624, Migut.N01653, Migut.N01662, Migut.N01675, Migut.N01691, Migut.N01701, Migut.N01719, Migut.N01725, Migut.N01753, Migut.N01764, Migut.N01768,
Migut.N01835, Migut.N01873, Migut.N01908, Migut.N01909, Migut.N01917, Migut.N01929, Migut.N01942, Migut.N01948, Migut.N01949, Migut.N01952, Migut.N01955, Migut.N01956, Migut.N01975, Migut.N01976, Migut.N01981, Migut.N01984, Migut.N01989, Migut.N01997, Migut.N02000, Migut.N02009, Migut.N02011, Migut.N02016, Migut.N02023, Migut.N02028, Migut.N02050,
Migut.N02078, Migut.N02080, Migut.N02146, Migut.N02147, Migut.N02148, Migut.N02161, Migut.N02165, Migut.N02166, Migut.N02194, Migut.N02316, Migut.N02333, Migut.N02335, Migut.N02343, Migut.N02368, Migut.N02371, Migut.N02386, Migut.N02414, Migut.N02430, Migut.N02434, Migut.N02435, Migut.N02439, Migut.N02442, Migut.N02448, Migut.N02479, Migut.N02491,
Migut.N02495, Migut.N02512, Migut.N02530, Migut.N02543, Migut.N02571, Migut.N02584, Migut.N02591, Migut.N02618, Migut.N02623, Migut.N02670, Migut.N02681, Migut.N02682, Migut.N02710, Migut.N02719, Migut.N02742, Migut.N02751, Migut.N02760, Migut.N02824, Migut.N02829, Migut.N02834, Migut.N02842, Migut.N02860, Migut.N02861, Migut.N02869, Migut.N02879,
Migut.N02883, Migut.N02885, Migut.N02893, Migut.N02908, Migut.N02971, Migut.N02972, Migut.N02983, Migut.N03006, Migut.N03014, Migut.N03023, Migut.N03049, Migut.N03051, Migut.N03067, Migut.N03068, Migut.N03085, Migut.N03099, Migut.N03120, Migut.N03181, Migut.N03189, Migut.N03206, Migut.N03255, Migut.N03256, Migut.N03272, Migut.N03290, Migut.N03308,
Migut.N03314, Migut.N03320, Migut.N03340, Migut.N03342, Migut.N03357, Migut.N03358, Migut.N03360, Migut.N03361, Migut.N03367, Migut.O00007, Migut.O00010, Migut.O00058, Migut.O00094, Migut.O00097, Migut.O00106, Migut.O00110, Migut.O00119, Migut.O00138, Migut.O00145, Migut.O00196, Migut.O00198, Migut.O00200, Migut.O00213, Migut.O00218, Migut.O00227,
Migut.O00239, Migut.O00242, Migut.O00249, Migut.O00252, Migut.O00262, Migut.O00279, Migut.O00286, Migut.O00287, Migut.O00292, Migut.O00322, Migut.O00352, Migut.O00362, Migut.O00372, Migut.O00379, Migut.O00389, Migut.O00394, Migut.O00396, Migut.O00399, Migut.O00406, Migut.O00417, Migut.O00427, Migut.O00437, Migut.O00441, Migut.O00449, Migut.O00451,
Migut.O00463, Migut.O00467, Migut.O00471, Migut.O00484, Migut.O00538, Migut.O00558, Migut.O00577, Migut.O00598, Migut.O00609, Migut.O00610, Migut.O00619, Migut.O00636, Migut.O00696, Migut.O00722, Migut.O00738, Migut.O00748, Migut.O00757, Migut.O00789, Migut.O00794, Migut.O00805, Migut.O00811, Migut.O00851, Migut.O00860, Migut.O00878, Migut.O00894,
Migut.O00907, Migut.O00921, Migut.O00925, Migut.O00928, Migut.O00929, Migut.O00932, Migut.O00945, Migut.O00953, Migut.O00956, Migut.O00963, Migut.O00965

Regulon: Migut.D01820 targets
